Organism: Brachypodium distachyon
Source: MapMan bin assignment (PLAZA 5.0)

Genes assigned to this bin (1):
- LOC100823202 (centromere/kinetochore protein zw10 homolog)

MapMan bin: Vesicle trafficking > Golgi-ER retrograde trafficking > vesicle tethering > DSL1 tethering complex > component MIP1
Identifier: 22.2.3.2.2
Parent bin: Vesicle trafficking > Golgi-ER retrograde trafficking > vesicle tethering > DSL1 tethering complex
